A KEGG organism pathway
Organism: Acetoanaerobium noterae (Prokaryotes > Bacteria > Clostridia > Acetoanaerobium)
Derived from the reference map by orthology, which does not show that the pathway is active here.
Only part of this genome's gene assignments is listed here.

[Reactions]
(R)-Methylmalonyl-CoA <=> Succinyl-CoA (R00833, EC 5.4.99.2). Catalysed by methylmalonyl-CoA mutase, N-terminal domain: bhbA (ANDSL2_09360).
Glycine => Ammonia. Glycine + Tetrahydrofolate + NAD+ <=> 5,10-Methylenetetrahydrofolate + Ammonia + CO2 + NADH + H+ (R01221, EC 1.4.1.27). Catalysed by dihydrolipoyl dehydrogenase: pdhD_1 (ANDSL2_03410), lpdA (ANDSL2_11610); glycine cleavage system T protein (aminomethyltransferase): gcvT (ANDSL2_03920).
Acetyl-CoA + Oxaloacetate <=> Citrate. Citrate + CoA <=> Acetyl-CoA + H2O + Oxaloacetate (R00351, EC 2.3.3.5). Catalysed by 2-methylcitrate synthase: prpC_1 (ANDSL2_12510).

This pathway is Glyoxylate and dicarboxylate metabolism - Acetoanaerobium noterae.
KEGG pathway anot00630
Class: Metabolism > Carbohydrate metabolism
